Pathway: Mismatch repair - Pseudomonas zeae
KEGG pathway pze03430
Organism: Pseudomonas zeae (Prokaryotes > Bacteria > other Gammaproteobacteria > Pseudomonas)
The steps and any description are KEGG's general ones. This genome's genes are matched to them by orthology.
Class: Genetic Information Processing > Replication and repair

DNA mismatch repair (MMR) is a highly conserved biological pathway that plays a key role in maintaining genomic stability. MMR corrects DNA mismatches generated during DNA replication, thereby preventing mutations from becoming permanent in dividing cells. MMR also suppresses homologous recombination and was recently shown to play a role in DNA damage signaling. Defects in MMR are associated with genome-wide instability, predisposition to certain types of cancer including HNPCC, resistance to certain chemotherapeutic agents, and abnormalities in meiosis and sterility in mammalian systems. The Escherichia coli MMR pathway has been extensively studied and is well characterized. In E. coli, the mismatch-activated MutS-MutL-ATP complex licenses MutH to incise the nearest unmethylated GATC sequence. UvrD and an exonuclease generate a gap. This gap is filled by pol III and DNA ligase. The GATC sites are then methylated by Dam. Several human MMR proteins have been identified based on their homology to E. coli MMR proteins. These include human homologs of MutS and MutL. Although E. coli MutS and MutL proteins are homodimers, human MutS and MutL homologs are heterodimers. The role of hemimethylated dGATC sites as a signal for strand discrimination is not conserved from E. coli to human. Human MMR is presumed to be nick-directed in vivo, and is thought to discriminate daughter and template strands using a strand-specific nick.

Genes:
  mutS (HU754_007195): DNA mismatch repair protein MutS [K03555]
  mutL (HU754_003740): DNA mismatch repair endonuclease MutL [K03572]
  uvrD (HU754_000685): DNA helicase II [K03657; EC 5.6.2.4]
  HU754_013950: AAA family ATPase [K03657; EC 5.6.2.4]
  sbcB (HU754_023415): exodeoxyribonuclease I [K01141; EC 3.1.11.1]
  xseA (HU754_024260): exodeoxyribonuclease VII large subunit [K03601; EC 3.1.11.6]
  HU754_026750: exodeoxyribonuclease VII small subunit [K03602; EC 3.1.11.6]
  recJ (HU754_006700): single-stranded-DNA-specific exonuclease RecJ [K07462; EC 3.1.-.-]
  HU754_014785: single-stranded DNA-binding protein [K03111]
  HU754_026965: single-stranded DNA-binding protein [K03111]
  dnaE (HU754_007105): DNA polymerase III subunit alpha [K02337; EC 2.7.7.7]
  dnaN (HU754_001045): DNA polymerase III subunit beta [K02338; EC 2.7.7.7]
  dnaX (HU754_010630): DNA polymerase III subunit gamma/tau [K02343; EC 2.7.7.7]
  holA (HU754_026495): DNA polymerase III subunit delta [K02340; EC 2.7.7.7]
  HU754_021920: DNA polymerase III subunit delta' [K02341; EC 2.7.7.7]
  dnaQ (HU754_012675): DNA polymerase III subunit epsilon [K02342; EC 2.7.7.7]
  HU754_026140: 3'-5' exonuclease [K02342; EC 2.7.7.7]
  HU754_027735: 3'-5' exonuclease [K02342; EC 2.7.7.7]
  HU754_006450: DNA polymerase III subunit chi [K02339; EC 2.7.7.7]
  ligA (HU754_010610): NAD-dependent DNA ligase LigA [K01972; EC 6.5.1.2]
  ligB (HU754_028145): NAD-dependent DNA ligase LigB [K01972; EC 6.5.1.2]
